Tetrahydrofolate interconversion in Bifidobacterium apri

Class: One-carbon metabolism. Proteins placed by automatic annotation (unreviewed entries).

Member: methylenetetrahydrofolate reductase (NADH) (EC 1.5.1.54); methylenetetrahydrofolate reductase [NAD(P)H] (EC 1.5.1.20). Genes: DSM100238_1356 (A0A6A2WCZ3)
  (6S)-5-methyl-5,6,7,8-tetrahydrofolate + NAD(+) = (6R)-5,10-methylene-5,6,7,8-tetrahydrofolate + NADH + H(+) [RHEA:19821]
Member: methenyltetrahydrofolate cyclohydrolase (EC 3.5.4.9); methylenetetrahydrofolate dehydrogenase (NADP(+)) (EC 1.5.1.5). Genes: folD (DSM100238_1184, A0A6A2V8S2)
  (6R)-5,10-methenyltetrahydrofolate + H2O = (6R)-10-formyltetrahydrofolate + H(+) [RHEA:23700]
  (6R)-5,10-methylene-5,6,7,8-tetrahydrofolate + NADP(+) = (6R)-5,10-methenyltetrahydrofolate + NADPH [RHEA:22812]
Other members. Genes: DSM100238_0917 (A0A6A2V9M8)
